Protein lipoylation via endogenous pathway in Flavobacterium omnivorum

Class: Protein modification. Proteins placed by automatic annotation (unreviewed entries).

Sub-pathway: protein N(6)-(lipoyl)lysine from octanoyl-[acyl-carrier-protein]
Step 1 of 2: lipoyl(octanoyl) transferase (EC 2.3.1.181). Genes: lipB (SAMN04488062_10779, A0A1G8C8S9)
  octanoyl-[ACP] + L-lysyl-[protein] = N(6)-octanoyl-L-lysyl-[protein] + holo-[ACP] + H(+) [RHEA:17665]
Step 2 of 2: lipoyl synthase (EC 2.8.1.8). Genes: lipA (SAMN04488062_102321, A0A1G7XIB2)
  [[Fe-S] cluster scaffold protein carrying a second [4Fe-4S](2+) cluster] + N(6)-octanoyl-L-lysyl-[protein] + 2 oxidized [2Fe-2S]-[ferredoxin] + 2 S-adenosyl-L-methionine + 4 H(+) = [[Fe-S] cluster scaffold protein] + N(6)-[(R)-dihydrolipoyl]-L-lysyl-[protein] + 4 Fe(3+) + 2 hydrogen sulfide + 2 5'-deoxyadenosine + 2 L-methionine + 2 reduced [2Fe-2S]-[ferredoxin] [RHEA:16585]
